L-proline biosynthesis in Nyssa sinensis

Class: Amino-acid biosynthesis. Proteins placed by automatic annotation (unreviewed entries).

Sub-pathway: L-glutamate 5-semialdehyde from L-glutamate
Step 2 of 2: glutamate-5-semialdehyde dehydrogenase (EC 1.2.1.41); glutamate 5-kinase (EC 2.7.2.11). Genes: F0562_016277 (A0A5J4ZLY9), F0562_026370 (A0A5J5BAQ1)
  L-glutamate 5-semialdehyde + phosphate + NADP(+) = L-glutamyl 5-phosphate + NADPH + H(+) [RHEA:19541]
  L-glutamate + ATP = L-glutamyl 5-phosphate + ADP [RHEA:14877]

Sub-pathway: L-glutamate 5-semialdehyde from L-ornithine
Step 1 of 1: ornithine aminotransferase (EC 2.6.1.13). Genes: F0562_018085 (A0A5J4ZB43), F0562_013725 (A0A5J4ZNC4)
  a 2-oxocarboxylate + L-ornithine = L-glutamate 5-semialdehyde + an L-alpha-amino acid [RHEA:13877]

Sub-pathway: L-proline from L-glutamate 5-semialdehyde
Step 1 of 1: pyrroline-5-carboxylate reductase (EC 1.5.1.2). Genes: F0562_017524 (A0A5J4ZH83)
  L-proline + NAD(+) = (S)-1-pyrroline-5-carboxylate + NADH + 2 H(+) [RHEA:14105]
  L-proline + NADP(+) = (S)-1-pyrroline-5-carboxylate + NADPH + 2 H(+) [RHEA:14109]
